L-valine biosynthesis in Dictyobacter alpinus

Class: Amino-acid biosynthesis. Proteins placed by automatic annotation (unreviewed entries).

Sub-pathway: L-valine from pyruvate
Step 1 of 4: acetolactate synthase (EC 2.2.1.6). Genes: KDA_34470 (A0A402B983), ilvH (KDA_34480, A0A402B9C1)
  2 pyruvate + H(+) = (2S)-2-acetolactate + CO2 [RHEA:25249]
Step 2 of 4: ketol-acid reductoisomerase (NADP(+)) (EC 1.1.1.86); ketol-acid reductoisomerase [NAD(P)(+)] (EC 1.1.1.383). Genes: ilvC_1 (KDA_32900, A0A402B8Z6), ilvC_2 (KDA_34490, A0A402B9F0)
  (2R)-2,3-dihydroxy-3-methylbutanoate + NADP(+) = (2S)-2-acetolactate + NADPH + H(+) [RHEA:22068]
  (2R,3R)-2,3-dihydroxy-3-methylpentanoate + NADP(+) = (S)-2-ethyl-2-hydroxy-3-oxobutanoate + NADPH + H(+) [RHEA:13493]
Step 4 of 4: branched-chain-amino-acid transaminase (EC 2.6.1.42). Genes: ilvE (KDA_16440, A0A402B4A0)
  L-isoleucine + 2-oxoglutarate = (S)-3-methyl-2-oxopentanoate + L-glutamate [RHEA:24801]
  L-leucine + 2-oxoglutarate = 4-methyl-2-oxopentanoate + L-glutamate [RHEA:18321]
  L-valine + 2-oxoglutarate = 3-methyl-2-oxobutanoate + L-glutamate [RHEA:24813]
